Organism: Desulfovibrio fairfieldensis. Proteins placed by automatic annotation (unreviewed entries).

Other members. Genes: efp (AXF13_06275, A0A109W439)

Pathway: polypeptide chain elongation (protein biosynthesis) in Desulfovibrio fairfieldensis.
